RNA processing > RNA surveillance > mRNA deadenylation-dependent decay > mRNA decapping complex > regulatory component DCP5
Quercus lobata, MapMan bin assignment (PLAZA 5.0)

Identifier: 16.4.2.2.3
Parent bin: RNA processing > RNA surveillance > mRNA deadenylation-dependent decay > mRNA decapping complex

Genes assigned to this bin (2):
- LOC115975835 (protein decapping 5-like)
- QL01p000964
